A KEGG organism pathway
Organism: Saccharothrix syringae (Prokaryotes > Bacteria > Actinomycetota > Saccharothrix)
Projected from a reference pathway through KEGG orthologs, so not all of it need apply to this organism.

Reaction sequence 1
(1) D-Glucose 1-phosphate => dTDP-glucose. dTTP + D-Glucose 1-phosphate <=> Diphosphate + dTDP-glucose (R02328, EC 2.7.7.24). Catalysed by glucose-1-phosphate thymidylyltransferase: rfbA (EKG83_44215).
(2) dTDP-glucose => dTDP-4-oxo-6-deoxy-D-glucose. dTDP-glucose <=> dTDP-4-oxo-6-deoxy-D-glucose + H2O (R06513, EC 4.2.1.46). Catalysed by dTDP-glucose 4,6-dehydratase: EKG83_09805, EKG83_09845, EKG83_11905, rfbB (EKG83_26440), rfbB (EKG83_42510).
(3) dTDP-4-oxo-6-deoxy-D-glucose <=> dTDP-4-dehydro-beta-L-rhamnose (R06514, EC 5.1.3.13). Catalysed by dTDP-4-dehydrorhamnose 3,5-epimerase: EKG83_26445.
(4) dTDP-4-dehydro-beta-L-rhamnose => dTDP-L-rhamnose. dTDP-L-rhamnose + NADP+ <=> dTDP-4-dehydro-beta-L-rhamnose + NADPH + H+ (R02777, EC 1.1.1.133). Catalysed by dTDP-4-dehydrorhamnose reductase: rfbD (EKG83_42505).

Reaction sequence 2 (genes listed for only part of it)
(1) dTDP-4-oxo-6-deoxy-D-glucose => dTDP-3,4-dioxo-2,6-dideoxy-D-glucose. dTDP-4-oxo-6-deoxy-D-glucose <=> dTDP-3,4-dioxo-2,6-dideoxy-D-glucose + H2O (R05518, EC 4.2.1.159). Catalysed by dTDP-4-dehydro-6-deoxy-alpha-D-glucopyranose 2,3-dehydratase: EKG83_32265.
(2) dTDP-3,4-dioxo-2,6-dideoxy-D-glucose => dTDP-3-amino-2,3,6-trideoxy-4-keto-D-glucose. dTDP-3,4-dioxo-2,6-dideoxy-D-glucose + L-Glutamate <=> dTDP-3-amino-2,3,6-trideoxy-4-keto-D-glucose + 2-Oxoglutarate (R06631, EC 2.6.1.-). Catalysed by dTDP-3-amino-2,3,6-trideoxy-4-keto-D-glucose/dTDP-3-amino-3,4,6-trideoxy-alpha-D-glucose/dTDP-2,6-dideoxy-D-kanosamine transaminase: EKG83_32250.
(3) dTDP-3-amino-2,3,6-trideoxy-4-keto-D-glucose => dTDP-3-N,N-dimethylamino-2,3,6-trideoxy-4-keto-D-glucose. Reaction R11045. No gene is listed for this step.
(4) dTDP-3-N,N-dimethylamino-2,3,6-trideoxy-4-keto-D-glucose <=> dTDP-3-N,N-dimethylamino-4-oxo-2,3,6-trideoxy-L-allose (R11046, EC 5.1.3.-). Catalysed by 5-epimerase: EKG83_32245, EKG83_42105.
(5) dTDP-3-N,N-dimethylamino-4-oxo-2,3,6-trideoxy-L-allose => dTDP-L-megosamine. Reaction R11047. No gene is listed for this step.

Further reactions
- dTDP-3-methyl-4-oxo-2,6-dideoxy-D-glucose <=> dTDP-3-methyl-4-oxo-2,6-dideoxy-L-allose (R08934, EC 5.1.3.-). Catalysed by 5-epimerase: EKG83_32245, EKG83_42105.
- dTDP-4-oxo-2,6-dideoxy-D-allose <=> dTDP-4-oxo-2,6-dideoxy-L-mannose (R06433, EC 5.1.3.-). Catalysed by 5-epimerase: EKG83_32245, EKG83_42105.
- dTDP-3-oxo-4,6-dideoxy-D-glucose => dTDP-3-amino-3,4,6-trideoxy-D-glucose. dTDP-3-oxo-4,6-dideoxy-D-glucose + L-Glutamate <=> dTDP-3-amino-3,4,6-trideoxy-D-glucose + 2-Oxoglutarate (R06426, EC 2.6.1.106). Catalysed by dTDP-3-amino-2,3,6-trideoxy-4-keto-D-glucose/dTDP-3-amino-3,4,6-trideoxy-alpha-D-glucose/dTDP-2,6-dideoxy-D-kanosamine transaminase: EKG83_32250.
- dTDP-3-oxo-2,6-dideoxy-D-glucose <=> dTDP-2,6-dideoxy-D-kanosamine (R08928). Catalysed by dTDP-3-amino-2,3,6-trideoxy-4-keto-D-glucose/dTDP-3-amino-3,4,6-trideoxy-alpha-D-glucose/dTDP-2,6-dideoxy-D-kanosamine transaminase: EKG83_32250.

Compounds on the reference map, across all species
D-Glucose 1-phosphate; dTDP-4-dehydro-beta-L-rhamnose; dTDP-glucose; dTDP-6-deoxy-beta-L-talose; dTDP-L-rhamnose; dTDP-4-amino-4,6-dideoxy-D-glucose; dTDP-D-glucuronate; dTDP-3,4-dioxo-2,6-dideoxy-D-glucose; dTDP-D-fucose; dTDP-4-dimethylamino-4,6-dideoxy-5-C-methyl-D-allose; dTDP-4-oxo-5-C-methyl-L-rhamnose; dTDP-4-amino-4,6-dideoxy-5-C-methyl-D-allose; dTDP-4-oxo-6-deoxy-D-glucose; dTDP-3-oxo-6-deoxy-D-glucose; dTDP-3-oxo-4,6-dideoxy-D-glucose; dTDP-3-amino-3,4,6-trideoxy-D-glucose; dTDP-D-desosamine; dTDP-6-deoxy-D-allose; dTDP-3-methyl-4-oxo-2,6-dideoxy-L-allose; dTDP-L-mycarose; Maltol; dTDP-L-megosamine; dTDP-L-olivose; dTDP-L-oleandrose; dTDP-4-oxo-2,6-dideoxy-D-glucose; dTDP-3-amino-3,6-dideoxy-D-glucose; dTDP-4-oxo-6-deoxy-D-allose; dTDP-4-oxo-2,6-dideoxy-L-mannose; dTDP-4-oxo-2,6-dideoxy-D-allose; dTDP-D-mycaminose; dTDP-3-amino-2,3,6-trideoxy-4-keto-D-glucose; dTDP-5-dimethyl-L-lyxose; dTDP-3-oxo-2,6-dideoxy-D-glucose; dTDP-2,6-dideoxy-D-kanosamine; dTDP-D-angolosamine; dTDP-4-oxo-2,3,6-trideoxy-D-glucose; dTDP-4-amino-2,3,4,6-tetradeoxy-D-glucose; dTDP-D-forosamine; dTDP-3-methyl-4-oxo-2,6-dideoxy-D-glucose; dTDP-3-amino-3,6-dideoxy-alpha-D-galactopyranose; dTDP-3-dimethylamino-3,6-dideoxy-alpha-D-galactopyranose; dTDP-3-dehydro-6-deoxy-alpha-D-galactopyranose; dTDP-3-acetamido-3,6-dideoxy-alpha-D-galactopyranose; dTDP-alpha-D-fucofuranose; dTDP-3-O-methyl-4-oxo-2,6-dideoxy-L-mannose; dTDP-3-N,N-dimethylamino-2,3,6-trideoxy-4-keto-D-glucose; dTDP-3-N,N-dimethylamino-4-oxo-2,3,6-trideoxy-L-allose; dTDP-4-hydroxyamino-4,6-dideoxy-alpha-D-glucose; dTDP-4-deoxy-4-thio-alpha-D-digitoxose; dTDP-3-O-methyl-beta-L-rhamnose; dTDP-4-oxo-alpha-D-xylose; dTDP-4-oxo-2-deoxy-alpha-D-pentos-2-ene; dTDP-4-oxo-2-deoxy-beta-L-xylose; dTDP-4-amino-2,4-dideoxy-beta-L-xylose; dTDP-4-methylamino-2,4-dideoxy-beta-L-xylose; dTDP-4-ethylamino-3-O-methyl-2,4-dideoxy-L-threo-pentopyranose; dTDP-3-methyl-4-oxo-alpha-D-ribopyranose; dTDP-madurosamine

This pathway is Polyketide sugar unit biosynthesis - Saccharothrix syringae.
KEGG pathway ssyi00523
Class: Metabolism > Metabolism of terpenoids and polyketides

Modules complete in this genome
- dTDP-L-Rha biosynthesis, Glc-1P => dTDP-L-Rha (M00793)

Related pathways
- Novobiocin biosynthesis; Staurosporine biosynthesis; Amino sugar and nucleotide sugar metabolism; Streptomycin biosynthesis; Biosynthesis of enediyne antibiotics
